Organism: Populus trichocarpa
Source: MapMan bin assignment (PLAZA 5.0)

Genes assigned to this bin (2):
- LOC18095583 (cytochrome c oxidase copper chaperone 1)
- LOC7460865 (G-type lectin S-receptor-like serine/threonine-protein kinase At4g27290)

MapMan bin: Cellular respiration > oxidative phosphorylation > cytochrome c oxidase complex > accessory assembly components > component COX17
Identifier: 2.4.5.2.5
Parent bin: Cellular respiration > oxidative phosphorylation > cytochrome c oxidase complex > accessory assembly components
